phospho-PLA2 pathway

Organism: Mus musculus
Source: Reactome R-MMU-111995

Inferred computationally, by protein orthology, from the curated human pathway; names of forms and residue numbers follow that pathway's proteins.

Parent pathway: Ca-dependent events

Evidence (PubMed): 9201969

Steps in order:

1. Phosphorylation of cPLA2 by ERK-2
2 ATP [cytosol] + Pla2g4a [endoplasmic reticulum membrane] → 2 ADP [cytosol] + p-S505,S727-PLA2G4A (Pla2g4a) [endoplasmic reticulum membrane]
Enzyme or catalyst: p-T185,Y187-MAPK1 (Mapk1) [cytosol], MAP kinase activity (EC 2.7.11.24)
Where:
  p-S505,S727-PLA2G4A (Pla2g4a): with O-phospho-L-serine at 505, O-phospho-L-serine at 727
  p-T185,Y187-MAPK1 (Mapk1): with O-phospho-L-threonine at 185, O4'-phospho-L-tyrosine at 187
Evidence (PubMed): 8381049
Next: step 2

2. Phospho-cPLA2 translocates to membranes when intracellular calcium levels increase
PC [endoplasmic reticulum membrane] + p-S505,S727-PLA2G4A (Pla2g4a) [endoplasmic reticulum membrane] + Ca2+ [cytosol] → Active PLA2:phosphatidylcholine [endoplasmic reticulum membrane]
Enzyme or catalyst: p-S505,S727-PLA2G4A (Pla2g4a) [endoplasmic reticulum membrane], A2-type glycerophospholipase activity (EC 3.1.1.4)
Where:
  PC = 1,2-diacyl-sn-glycero-3-phosphocholine
  Active PLA2:phosphatidylcholine = complex of PC, p-S505,S727-PLA2G4A (Pla2g4a), Ca2+
Evidence (PubMed): 1904318, 9468497, 11375391
Follows, from another pathway: Phosphorylation of cPLA2 by MAPK p38 alpha (in Platelet sensitization by LDL)
Next: step 3

3. PLA2G4A (cPLA2) hydrolyzes phosphatidylcholine
H2O [cytosol] + AA-PC [endoplasmic reticulum membrane] → H+ [cytosol] + LysoPtdCho [endoplasmic reticulum membrane] + AA [cytosol]
Enzyme or catalyst: Active PLA2:phosphatidylcholine [endoplasmic reticulum membrane], A2-type glycerophospholipase activity (EC 3.1.1.4)
Where:
  AA-PC = 1-acyl-2-arachidonoyl-sn-glycero-3-phosphocholine
  LysoPtdCho = 1-O-acyl-sn-glycero-3-phosphocholine
  AA = arachidonate
Evidence (PubMed): 21746768, 21247147
Leads on, in another pathway, to: Arachidonate is hydroxylated to 19-HETE by CYP(2) (in Synthesis of (16-20)-hydroxyeicosatetraenoic acids (HETE)); Arachidonate is hydroxylated to 20-HETE by CYP(3) (in Synthesis of (16-20)-hydroxyeicosatetraenoic acids (HETE)); Arachidonate is hydroxylated to 16-HETE by CYP(1) (in Synthesis of (16-20)-hydroxyeicosatetraenoic acids (HETE)); Arachidonate oxidised to PGG2 (in Synthesis of Prostaglandins (PG) and Thromboxanes (TX)); Arachidonate is hydroxylated to 18-HETE by CYP(1) (in Synthesis of (16-20)-hydroxyeicosatetraenoic acids (HETE)); Arachidonate is hydroxylated to 17-HETE by CYP(1) (in Synthesis of (16-20)-hydroxyeicosatetraenoic acids (HETE))

Participating genes (2): Mapk1, Pla2g4a